Regulon: ONIVA01G04630 targets (part 4 of 7)
Species: Oryza nivara
Database: PlantRegMap
Method: promoter scan with the factor's binding motif, no further support

Genes with the motif in their promoter, continued:
ONIVA04G20410 ONIVA04G20440 ONIVA04G20460 ONIVA04G20500 ONIVA04G20520 ONIVA04G20530 ONIVA04G20570 ONIVA04G20640 ONIVA04G20650 ONIVA04G20680 ONIVA04G20750 ONIVA04G20760 ONIVA04G20770 ONIVA04G20810 ONIVA04G20820 ONIVA04G20830 ONIVA04G20880 ONIVA04G20890 ONIVA04G20900 ONIVA04G20910 ONIVA04G20990 ONIVA04G21000 ONIVA04G21070 ONIVA04G21100 ONIVA04G21110
ONIVA04G21150 ONIVA04G21190 ONIVA04G21230 ONIVA04G21250 ONIVA04G21330 ONIVA04G21350 ONIVA04G21370 ONIVA04G21390 ONIVA04G21400 ONIVA04G21430 ONIVA04G21460 ONIVA04G21470 ONIVA04G21480 ONIVA04G21490 ONIVA04G21520 ONIVA04G21530 ONIVA04G21550 ONIVA04G21560 ONIVA04G21590 ONIVA04G21600 ONIVA04G21620 ONIVA04G21630 ONIVA04G21670 ONIVA04G21680 ONIVA04G21690
ONIVA04G21700 ONIVA04G21750 ONIVA04G21780 ONIVA04G21790 ONIVA04G21820 ONIVA04G21850 ONIVA04G21890 ONIVA04G21900 ONIVA04G21910 ONIVA04G22020 ONIVA04G22030 ONIVA04G22050 ONIVA04G22210 ONIVA04G22250 ONIVA04G22260 ONIVA04G22270 ONIVA04G22290 ONIVA04G22310 ONIVA04G22320 ONIVA04G22330 ONIVA04G22340 ONIVA04G22390 ONIVA04G22420 ONIVA04G22440 ONIVA04G22470
ONIVA04G22520 ONIVA04G22550 ONIVA04G22570 ONIVA04G22580 ONIVA04G22600 ONIVA04G22610 ONIVA04G22620 ONIVA04G22630 ONIVA04G22690 ONIVA04G22700 ONIVA04G22710 ONIVA04G22720 ONIVA04G22760 ONIVA04G22770 ONIVA04G22780 ONIVA04G22830 ONIVA04G22910 ONIVA04G22920 ONIVA04G22940 ONIVA04G22970 ONIVA04G23020 ONIVA04G23030 ONIVA04G23050 ONIVA04G23090 ONIVA04G23130
ONIVA04G23160 ONIVA04G23170 ONIVA04G23180 ONIVA04G23210 ONIVA04G23240 ONIVA04G23280 ONIVA04G23300 ONIVA04G23310 ONIVA04G23350 ONIVA04G23360 ONIVA04G23370 ONIVA04G23430 ONIVA04G23470 ONIVA04G23480 ONIVA04G23490 ONIVA04G23520 ONIVA04G23610 ONIVA04G23650 ONIVA04G23670 ONIVA04G23690 ONIVA04G23730 ONIVA04G23800 ONIVA04G23830 ONIVA04G23850 ONIVA04G23880
ONIVA04G23920 ONIVA04G23930 ONIVA04G23940 ONIVA04G23960 ONIVA04G23970 ONIVA04G23980 ONIVA04G24000 ONIVA04G24030 ONIVA04G24050 ONIVA04G24090 ONIVA04G24120 ONIVA04G24150 ONIVA04G24180 ONIVA04G24210 ONIVA04G24250 ONIVA04G24260 ONIVA04G24350 ONIVA04G24360 ONIVA04G24370 ONIVA04G24380 ONIVA04G24410 ONIVA04G24430 ONIVA04G24450 ONIVA04G24480 ONIVA04G24520
ONIVA04G24530 ONIVA04G24560 ONIVA04G24640 ONIVA04G24750 ONIVA04G24770 ONIVA04G24780 ONIVA04G24790 ONIVA04G24830 ONIVA04G24890 ONIVA04G24910 ONIVA04G24920 ONIVA04G24940 ONIVA04G25020 ONIVA04G25070 ONIVA04G25120 ONIVA04G25130 ONIVA04G25140 ONIVA04G25170 ONIVA04G25190 ONIVA04G25270 ONIVA04G25280 ONIVA04G25310 ONIVA04G25320 ONIVA04G25330 ONIVA04G25340
ONIVA04G25360 ONIVA04G25410 ONIVA04G25440 ONIVA04G25510 ONIVA04G25520 ONIVA04G25560 ONIVA04G25590 ONIVA04G25670 ONIVA04G25680 ONIVA04G25690 ONIVA04G25700 ONIVA04G25710 ONIVA04G25750 ONIVA04G25760 ONIVA04G25780 ONIVA04G25830 ONIVA04G25860 ONIVA04G25910 ONIVA04G25950 ONIVA04G25960 ONIVA04G25970 ONIVA04G25980 ONIVA04G25990 ONIVA04G26010 ONIVA04G26020
ONIVA04G26030 ONIVA04G26040 ONIVA04G26060 ONIVA04G26070 ONIVA04G26100 ONIVA04G26120 ONIVA04G26140 ONIVA04G26150 ONIVA04G26160 ONIVA04G26200 ONIVA04G26260 ONIVA04G26270 ONIVA04G26300 ONIVA04G26330 ONIVA04G26340 ONIVA04G26360 ONIVA04G26370 ONIVA04G26380 ONIVA04G26410 ONIVA04G26440 ONIVA04G26480 ONIVA04G26490 ONIVA04G26510 ONIVA04G26520 ONIVA04G26550
ONIVA04G26610 ONIVA04G26680 ONIVA04G26700 ONIVA04G26720 ONIVA04G26730 ONIVA04G26800 ONIVA04G26810 ONIVA04G26820 ONIVA04G26830 ONIVA04G26900 ONIVA04G26920 ONIVA04G26930 ONIVA04G26940 ONIVA04G26950 ONIVA04G26960 ONIVA04G26980 ONIVA04G27010 ONIVA04G27050 ONIVA04G27070 ONIVA04G27080 ONIVA04G27120 ONIVA04G27150 ONIVA04G27220 ONIVA04G27230 ONIVA04G27330
ONIVA04G27340 ONIVA04G27350 ONIVA04G27380 ONIVA04G27410 ONIVA04G27420 ONIVA04G27480 ONIVA04G27510 ONIVA04G27530 ONIVA04G27550 ONIVA04G27560 ONIVA04G27580 ONIVA04G27610 ONIVA04G27620 ONIVA04G27640 ONIVA04G27660 ONIVA04G27740 ONIVA04G27760 ONIVA04G27780 ONIVA04G27800 ONIVA04G27830 ONIVA04G27840 ONIVA04G27850 ONIVA04G27860 ONIVA04G27870 ONIVA04G27880
ONIVA04G27890 ONIVA04G27910 ONIVA04G27920 ONIVA04G27950 ONIVA04G27970 ONIVA04G28010 ONIVA04G28020 ONIVA04G28030 ONIVA04G28040 ONIVA04G28050 ONIVA04G28070 ONIVA04G28130 ONIVA04G28180 ONIVA04G28200 ONIVA04G28210 ONIVA04G28250 ONIVA04G28300 ONIVA04G28320 ONIVA04G28360 ONIVA04G28370 ONIVA04G28410 ONIVA04G28440 ONIVA04G28520 ONIVA04G28530 ONIVA04G28550
ONIVA04G28570 ONIVA04G28600 ONIVA04G28610 ONIVA04G28640 ONIVA04G28660 ONIVA04G28670 ONIVA04G28700 ONIVA04G28720 ONIVA04G28740 ONIVA04G28750 ONIVA04G28760 ONIVA04G28800 ONIVA04G28840 ONIVA04G28860 ONIVA04G28900 ONIVA04G28920 ONIVA04G28940 ONIVA04G28950 ONIVA04G29020 ONIVA04G29130 ONIVA04G29140 ONIVA04G29150 ONIVA04G29160 ONIVA04G29220 ONIVA04G29250
ONIVA04G29270 ONIVA04G29290 ONIVA04G29300 ONIVA04G29350 ONIVA04G29360 ONIVA04G29400 ONIVA04G29410 ONIVA04G29450 ONIVA04G29490 ONIVA04G29500 ONIVA04G29510 ONIVA04G29520 ONIVA04G29530 ONIVA04G29540 ONIVA04G29560 ONIVA04G29570 ONIVA04G29580 ONIVA04G29600 ONIVA04G29610 ONIVA04G29660 ONIVA04G29720 ONIVA04G29770 ONIVA04G29780 ONIVA04G29820 ONIVA04G29840
ONIVA04G29850 ONIVA04G29860 ONIVA04G29880 ONIVA04G29910 ONIVA04G29920 ONIVA04G29940 ONIVA04G29950 ONIVA04G29960 ONIVA04G30000 ONIVA04G30030 ONIVA04G30050 ONIVA04G30060 ONIVA05G00040 ONIVA05G00050 ONIVA05G00060 ONIVA05G00070 ONIVA05G00110 ONIVA05G00120 ONIVA05G00150 ONIVA05G00170 ONIVA05G00190 ONIVA05G00200 ONIVA05G00230 ONIVA05G00250 ONIVA05G00260
ONIVA05G00310 ONIVA05G00330 ONIVA05G00350 ONIVA05G00430 ONIVA05G00480 ONIVA05G00490 ONIVA05G00510 ONIVA05G00590 ONIVA05G00610 ONIVA05G00620 ONIVA05G00630 ONIVA05G00640 ONIVA05G00650 ONIVA05G00660 ONIVA05G00670 ONIVA05G00680 ONIVA05G00710 ONIVA05G00720 ONIVA05G00730 ONIVA05G00740 ONIVA05G00750 ONIVA05G00770 ONIVA05G00780 ONIVA05G00800 ONIVA05G00830
ONIVA05G00890 ONIVA05G00900 ONIVA05G00930 ONIVA05G00950 ONIVA05G00980 ONIVA05G00990 ONIVA05G01000 ONIVA05G01030 ONIVA05G01040 ONIVA05G01050 ONIVA05G01060 ONIVA05G01080 ONIVA05G01100 ONIVA05G01110 ONIVA05G01120 ONIVA05G01140 ONIVA05G01150 ONIVA05G01170 ONIVA05G01180 ONIVA05G01210 ONIVA05G01230 ONIVA05G01250 ONIVA05G01260 ONIVA05G01280 ONIVA05G01300
ONIVA05G01320 ONIVA05G01330 ONIVA05G01360 ONIVA05G01370 ONIVA05G01380 ONIVA05G01390 ONIVA05G01420 ONIVA05G01430 ONIVA05G01460 ONIVA05G01480 ONIVA05G01550 ONIVA05G01580 ONIVA05G01590 ONIVA05G01600 ONIVA05G01620 ONIVA05G01630 ONIVA05G01640 ONIVA05G01650 ONIVA05G01660 ONIVA05G01670 ONIVA05G01690 ONIVA05G01710 ONIVA05G01730 ONIVA05G01750 ONIVA05G01760
ONIVA05G01770 ONIVA05G01790 ONIVA05G01800 ONIVA05G01840 ONIVA05G01850 ONIVA05G01880 ONIVA05G01890 ONIVA05G01940 ONIVA05G01990 ONIVA05G02000 ONIVA05G02010 ONIVA05G02030 ONIVA05G02050 ONIVA05G02060 ONIVA05G02120 ONIVA05G02140 ONIVA05G02170 ONIVA05G02190 ONIVA05G02220 ONIVA05G02230 ONIVA05G02290 ONIVA05G02300 ONIVA05G02310 ONIVA05G02420 ONIVA05G02440
ONIVA05G02480 ONIVA05G02510 ONIVA05G02530 ONIVA05G02550 ONIVA05G02570 ONIVA05G02600 ONIVA05G02620 ONIVA05G02630 ONIVA05G02700 ONIVA05G02720 ONIVA05G02730 ONIVA05G02740 ONIVA05G02750 ONIVA05G02780 ONIVA05G02820 ONIVA05G02830 ONIVA05G02850 ONIVA05G02880 ONIVA05G02890 ONIVA05G02900 ONIVA05G02910 ONIVA05G02920 ONIVA05G02930 ONIVA05G02950 ONIVA05G02960
ONIVA05G02990 ONIVA05G03010 ONIVA05G03020 ONIVA05G03090 ONIVA05G03140 ONIVA05G03160 ONIVA05G03170 ONIVA05G03200 ONIVA05G03220 ONIVA05G03230 ONIVA05G03240 ONIVA05G03330 ONIVA05G03350 ONIVA05G03360 ONIVA05G03370 ONIVA05G03380 ONIVA05G03390 ONIVA05G03410 ONIVA05G03420 ONIVA05G03430 ONIVA05G03440 ONIVA05G03450 ONIVA05G03470 ONIVA05G03480 ONIVA05G03500
ONIVA05G03510 ONIVA05G03550 ONIVA05G03570 ONIVA05G03600 ONIVA05G03620 ONIVA05G03630 ONIVA05G03640 ONIVA05G03660 ONIVA05G03680 ONIVA05G03720 ONIVA05G03750 ONIVA05G03800 ONIVA05G03820 ONIVA05G03840 ONIVA05G03890 ONIVA05G03900 ONIVA05G03920 ONIVA05G03930 ONIVA05G03950 ONIVA05G03960 ONIVA05G03970 ONIVA05G03980 ONIVA05G04000 ONIVA05G04020 ONIVA05G04030
ONIVA05G04050 ONIVA05G04060 ONIVA05G04070 ONIVA05G04100 ONIVA05G04120 ONIVA05G04140 ONIVA05G04160 ONIVA05G04170 ONIVA05G04190 ONIVA05G04210 ONIVA05G04270 ONIVA05G04280 ONIVA05G04300 ONIVA05G04320 ONIVA05G04330 ONIVA05G04340 ONIVA05G04370 ONIVA05G04380 ONIVA05G04390 ONIVA05G04410 ONIVA05G04430 ONIVA05G04440 ONIVA05G04450 ONIVA05G04510 ONIVA05G04570
ONIVA05G04600 ONIVA05G04630 ONIVA05G04660 ONIVA05G04680 ONIVA05G04710 ONIVA05G04740 ONIVA05G04750 ONIVA05G04760 ONIVA05G04780 ONIVA05G04810 ONIVA05G04870 ONIVA05G04920 ONIVA05G04930 ONIVA05G04940 ONIVA05G04980 ONIVA05G05030 ONIVA05G05080 ONIVA05G05090 ONIVA05G05140 ONIVA05G05160 ONIVA05G05170 ONIVA05G05190 ONIVA05G05200 ONIVA05G05210 ONIVA05G05280
ONIVA05G05290 ONIVA05G05380 ONIVA05G05390 ONIVA05G05410 ONIVA05G05430 ONIVA05G05450 ONIVA05G05460 ONIVA05G05470 ONIVA05G05480 ONIVA05G05500 ONIVA05G05510 ONIVA05G05530 ONIVA05G05550 ONIVA05G05560 ONIVA05G05580 ONIVA05G05590 ONIVA05G05620 ONIVA05G05690 ONIVA05G05710 ONIVA05G05730 ONIVA05G05760 ONIVA05G05770 ONIVA05G05790 ONIVA05G05800 ONIVA05G05810
ONIVA05G05830 ONIVA05G05860 ONIVA05G05870 ONIVA05G05880 ONIVA05G05910 ONIVA05G05950 ONIVA05G05960 ONIVA05G05970 ONIVA05G05980 ONIVA05G06010 ONIVA05G06040 ONIVA05G06050 ONIVA05G06070 ONIVA05G06090 ONIVA05G06130 ONIVA05G06160 ONIVA05G06170 ONIVA05G06180 ONIVA05G06240 ONIVA05G06250 ONIVA05G06270 ONIVA05G06290 ONIVA05G06380 ONIVA05G06430 ONIVA05G06440
ONIVA05G06480 ONIVA05G06490 ONIVA05G06500 ONIVA05G06540 ONIVA05G06550 ONIVA05G06560 ONIVA05G06580 ONIVA05G06610 ONIVA05G06670 ONIVA05G06710 ONIVA05G06720 ONIVA05G06740 ONIVA05G06750 ONIVA05G06800 ONIVA05G06910 ONIVA05G06920 ONIVA05G06940 ONIVA05G06950 ONIVA05G06960 ONIVA05G06970 ONIVA05G07030 ONIVA05G07040 ONIVA05G07070 ONIVA05G07080 ONIVA05G07090
ONIVA05G07120 ONIVA05G07130 ONIVA05G07160 ONIVA05G07180 ONIVA05G07200 ONIVA05G07210 ONIVA05G07240 ONIVA05G07250 ONIVA05G07260 ONIVA05G07330 ONIVA05G07340 ONIVA05G07350 ONIVA05G07360 ONIVA05G07420 ONIVA05G07460 ONIVA05G07480 ONIVA05G07520 ONIVA05G07540 ONIVA05G07590 ONIVA05G07620 ONIVA05G07640 ONIVA05G07660 ONIVA05G07700 ONIVA05G07730 ONIVA05G07780
ONIVA05G07790 ONIVA05G07820 ONIVA05G07840 ONIVA05G07850 ONIVA05G07860 ONIVA05G07870 ONIVA05G07910 ONIVA05G07930 ONIVA05G07960 ONIVA05G08010 ONIVA05G08020 ONIVA05G08040 ONIVA05G08050 ONIVA05G08080 ONIVA05G08110 ONIVA05G08120 ONIVA05G08130 ONIVA05G08140 ONIVA05G08160 ONIVA05G08180 ONIVA05G08240 ONIVA05G08260 ONIVA05G08270 ONIVA05G08300 ONIVA05G08310
ONIVA05G08320 ONIVA05G08360 ONIVA05G08370 ONIVA05G08380 ONIVA05G08400 ONIVA05G08410 ONIVA05G08420 ONIVA05G08440 ONIVA05G08520 ONIVA05G08560 ONIVA05G08620 ONIVA05G08630 ONIVA05G08730 ONIVA05G08770 ONIVA05G08810 ONIVA05G08860 ONIVA05G08880 ONIVA05G08900 ONIVA05G08910 ONIVA05G08920 ONIVA05G08960 ONIVA05G08980 ONIVA05G08990 ONIVA05G09000 ONIVA05G09030
ONIVA05G09060 ONIVA05G09070 ONIVA05G09110 ONIVA05G09120 ONIVA05G09140 ONIVA05G09150 ONIVA05G09170 ONIVA05G09200 ONIVA05G09240 ONIVA05G09250 ONIVA05G09260 ONIVA05G09310 ONIVA05G09320 ONIVA05G09330 ONIVA05G09360 ONIVA05G09390 ONIVA05G09410 ONIVA05G09420 ONIVA05G09430 ONIVA05G09450 ONIVA05G09510 ONIVA05G09520 ONIVA05G09660 ONIVA05G09670 ONIVA05G09750
ONIVA05G09780 ONIVA05G09800 ONIVA05G09820 ONIVA05G09830 ONIVA05G09840 ONIVA05G09870 ONIVA05G09880 ONIVA05G09890 ONIVA05G09920 ONIVA05G10000 ONIVA05G10030 ONIVA05G10080 ONIVA05G10110 ONIVA05G10120 ONIVA05G10140 ONIVA05G10150 ONIVA05G10170 ONIVA05G10200 ONIVA05G10240 ONIVA05G10260 ONIVA05G10280 ONIVA05G10300 ONIVA05G10310 ONIVA05G10320 ONIVA05G10380
ONIVA05G10400 ONIVA05G10410 ONIVA05G10450 ONIVA05G10480 ONIVA05G10520 ONIVA05G10530 ONIVA05G10550 ONIVA05G10580 ONIVA05G10600 ONIVA05G10670 ONIVA05G10710 ONIVA05G10720 ONIVA05G10740 ONIVA05G10790 ONIVA05G10800 ONIVA05G10850 ONIVA05G10870 ONIVA05G10910 ONIVA05G10940 ONIVA05G10950 ONIVA05G10980 ONIVA05G10990 ONIVA05G11000 ONIVA05G11010 ONIVA05G11040
ONIVA05G11080 ONIVA05G11110 ONIVA05G11150 ONIVA05G11190 ONIVA05G11200 ONIVA05G11290 ONIVA05G11310 ONIVA05G11320 ONIVA05G11330 ONIVA05G11350 ONIVA05G11440 ONIVA05G11480 ONIVA05G11530 ONIVA05G11550 ONIVA05G11580 ONIVA05G11630 ONIVA05G11650 ONIVA05G11680 ONIVA05G11700 ONIVA05G11730 ONIVA05G11740 ONIVA05G11790 ONIVA05G11800 ONIVA05G11830 ONIVA05G11850
ONIVA05G11880 ONIVA05G11890 ONIVA05G11900 ONIVA05G11910 ONIVA05G11930 ONIVA05G11940 ONIVA05G11950 ONIVA05G11990 ONIVA05G12020 ONIVA05G12070 ONIVA05G12080 ONIVA05G12090 ONIVA05G12110 ONIVA05G12170 ONIVA05G12180 ONIVA05G12200 ONIVA05G12220 ONIVA05G12260 ONIVA05G12270 ONIVA05G12290 ONIVA05G12310 ONIVA05G12320 ONIVA05G12370 ONIVA05G12380 ONIVA05G12410
ONIVA05G12430 ONIVA05G12490 ONIVA05G12500 ONIVA05G12510 ONIVA05G12520 ONIVA05G12540 ONIVA05G12610 ONIVA05G12640 ONIVA05G12650 ONIVA05G12660 ONIVA05G12670 ONIVA05G12720 ONIVA05G12790 ONIVA05G12800 ONIVA05G12850 ONIVA05G12940 ONIVA05G13060 ONIVA05G13070 ONIVA05G13080 ONIVA05G13090 ONIVA05G13110 ONIVA05G13170 ONIVA05G13220 ONIVA05G13230 ONIVA05G13260
ONIVA05G13280 ONIVA05G13330 ONIVA05G13390 ONIVA05G13440 ONIVA05G13470 ONIVA05G13480 ONIVA05G13490 ONIVA05G13500 ONIVA05G13520 ONIVA05G13560 ONIVA05G13570 ONIVA05G13590 ONIVA05G13630 ONIVA05G13650 ONIVA05G13690 ONIVA05G13720 ONIVA05G13730 ONIVA05G13740 ONIVA05G13750 ONIVA05G13760 ONIVA05G13790 ONIVA05G13850 ONIVA05G13860 ONIVA05G13870 ONIVA05G13880
ONIVA05G13950 ONIVA05G13970 ONIVA05G13990 ONIVA05G14010 ONIVA05G14020 ONIVA05G14030 ONIVA05G14120 ONIVA05G14200 ONIVA05G14210 ONIVA05G14260 ONIVA05G14290 ONIVA05G14300 ONIVA05G14320 ONIVA05G14330 ONIVA05G14350 ONIVA05G14370 ONIVA05G14510 ONIVA05G14580 ONIVA05G14590 ONIVA05G14620 ONIVA05G14640 ONIVA05G14650 ONIVA05G14660 ONIVA05G14690 ONIVA05G14740
ONIVA05G14750 ONIVA05G14780 ONIVA05G14800 ONIVA05G14810 ONIVA05G14820 ONIVA05G14840 ONIVA05G14880 ONIVA05G14940 ONIVA05G14960 ONIVA05G14990 ONIVA05G15000 ONIVA05G15020 ONIVA05G15030 ONIVA05G15040 ONIVA05G15070 ONIVA05G15090 ONIVA05G15100 ONIVA05G15120 ONIVA05G15130 ONIVA05G15230 ONIVA05G15240 ONIVA05G15250 ONIVA05G15260 ONIVA05G15270 ONIVA05G15300
ONIVA05G15310 ONIVA05G15410 ONIVA05G15460 ONIVA05G15480 ONIVA05G15520 ONIVA05G15560 ONIVA05G15580 ONIVA05G15610 ONIVA05G15640 ONIVA05G15680 ONIVA05G15700 ONIVA05G15710 ONIVA05G15740 ONIVA05G15770 ONIVA05G15780 ONIVA05G15830 ONIVA05G15840 ONIVA05G15890 ONIVA05G15920 ONIVA05G15940 ONIVA05G15970 ONIVA05G15990 ONIVA05G16030 ONIVA05G16050 ONIVA05G16060
ONIVA05G16080 ONIVA05G16110 ONIVA05G16130 ONIVA05G16140 ONIVA05G16180 ONIVA05G16210 ONIVA05G16270 ONIVA05G16290 ONIVA05G16300 ONIVA05G16310 ONIVA05G16370 ONIVA05G16390 ONIVA05G16400 ONIVA05G16450 ONIVA05G16460 ONIVA05G16470 ONIVA05G16490 ONIVA05G16510 ONIVA05G16520 ONIVA05G16560 ONIVA05G16580 ONIVA05G16600 ONIVA05G16610 ONIVA05G16630 ONIVA05G16660
ONIVA05G16670 ONIVA05G16680 ONIVA05G16690 ONIVA05G16700 ONIVA05G16750 ONIVA05G16760 ONIVA05G16770 ONIVA05G16780 ONIVA05G16800 ONIVA05G16900 ONIVA05G16910 ONIVA05G16920 ONIVA05G16970 ONIVA05G17000 ONIVA05G17010 ONIVA05G17060 ONIVA05G17080 ONIVA05G17110 ONIVA05G17140 ONIVA05G17150 ONIVA05G17170 ONIVA05G17190 ONIVA05G17200 ONIVA05G17280 ONIVA05G17310
ONIVA05G17350 ONIVA05G17370 ONIVA05G17380 ONIVA05G17390 ONIVA05G17410 ONIVA05G17420 ONIVA05G17430 ONIVA05G17440 ONIVA05G17450 ONIVA05G17480 ONIVA05G17500 ONIVA05G17520 ONIVA05G17550 ONIVA05G17610 ONIVA05G17630 ONIVA05G17640 ONIVA05G17690 ONIVA05G17720 ONIVA05G17740 ONIVA05G17750 ONIVA05G17760 ONIVA05G17770 ONIVA05G17800 ONIVA05G17810 ONIVA05G17820
ONIVA05G17840 ONIVA05G17850 ONIVA05G17860 ONIVA05G17940 ONIVA05G18010 ONIVA05G18040 ONIVA05G18060 ONIVA05G18070 ONIVA05G18100 ONIVA05G18110 ONIVA05G18120 ONIVA05G18130 ONIVA05G18140 ONIVA05G18170 ONIVA05G18220 ONIVA05G18240 ONIVA05G18270 ONIVA05G18280 ONIVA05G18300 ONIVA05G18310 ONIVA05G18320 ONIVA05G18340 ONIVA05G18380 ONIVA05G18420 ONIVA05G18430
ONIVA05G18440 ONIVA05G18460 ONIVA05G18500 ONIVA05G18570 ONIVA05G18590 ONIVA05G18620 ONIVA05G18680 ONIVA05G18710 ONIVA05G18740 ONIVA05G18760 ONIVA05G18790 ONIVA05G18800 ONIVA05G18850 ONIVA05G18890 ONIVA05G18940 ONIVA05G18950 ONIVA05G18960 ONIVA05G18970 ONIVA05G19020 ONIVA05G19050 ONIVA05G19110 ONIVA05G19120 ONIVA05G19140 ONIVA05G19240 ONIVA05G19260
ONIVA05G19290 ONIVA05G19310 ONIVA05G19330 ONIVA05G19340 ONIVA05G19380 ONIVA05G19400 ONIVA05G19460 ONIVA05G19520 ONIVA05G19530 ONIVA05G19540 ONIVA05G19570 ONIVA05G19610 ONIVA05G19620 ONIVA05G19630 ONIVA05G19650 ONIVA05G19660 ONIVA05G19670 ONIVA05G19680 ONIVA05G19710 ONIVA05G19750 ONIVA05G19790 ONIVA05G19800 ONIVA05G19850 ONIVA05G19860 ONIVA05G19870
ONIVA05G19920 ONIVA05G19930 ONIVA05G19940 ONIVA05G19960 ONIVA05G19970 ONIVA05G20030 ONIVA05G20060 ONIVA05G20080 ONIVA05G20090 ONIVA05G20100 ONIVA05G20120 ONIVA05G20140 ONIVA05G20190 ONIVA05G20240 ONIVA05G20260 ONIVA05G20270 ONIVA05G20280 ONIVA05G20290 ONIVA05G20300 ONIVA05G20310 ONIVA05G20340 ONIVA05G20370 ONIVA05G20380 ONIVA05G20390 ONIVA05G20410
ONIVA05G20460 ONIVA05G20510 ONIVA05G20570 ONIVA05G20610 ONIVA05G20620 ONIVA05G20630 ONIVA05G20730 ONIVA05G20740 ONIVA05G20800 ONIVA05G20820 ONIVA05G20840 ONIVA05G20880 ONIVA05G20890 ONIVA05G20900 ONIVA05G20920 ONIVA05G20970 ONIVA05G20980 ONIVA05G20990 ONIVA05G21030 ONIVA05G21070 ONIVA05G21080 ONIVA05G21100 ONIVA05G21110 ONIVA05G21120 ONIVA05G21140
ONIVA05G21200 ONIVA05G21230 ONIVA05G21240 ONIVA05G21270 ONIVA05G21280 ONIVA05G21310 ONIVA05G21370 ONIVA05G21390 ONIVA05G21400 ONIVA05G21410 ONIVA05G21450 ONIVA05G21500 ONIVA05G21510 ONIVA05G21520 ONIVA05G21530 ONIVA05G21580 ONIVA05G21590 ONIVA05G21620 ONIVA05G21660 ONIVA05G21670 ONIVA05G21690 ONIVA05G21720 ONIVA05G21730 ONIVA05G21750 ONIVA05G21760
ONIVA05G21790 ONIVA05G21840 ONIVA05G21850 ONIVA05G21860 ONIVA05G21880 ONIVA05G21890 ONIVA05G21900 ONIVA05G21940 ONIVA05G21960 ONIVA05G22030 ONIVA05G22070 ONIVA05G22080 ONIVA05G22090 ONIVA05G22120 ONIVA05G22200 ONIVA05G22220 ONIVA05G22240 ONIVA05G22260 ONIVA05G22270 ONIVA05G22290 ONIVA05G22300 ONIVA05G22320 ONIVA05G22340 ONIVA05G22360 ONIVA05G22380
ONIVA05G22430 ONIVA05G22450 ONIVA05G22460 ONIVA05G22470 ONIVA05G22490 ONIVA05G22500 ONIVA05G22520 ONIVA05G22550 ONIVA05G22560 ONIVA05G22590 ONIVA05G22640 ONIVA05G22650 ONIVA05G22660 ONIVA05G22670 ONIVA05G22720 ONIVA05G22760 ONIVA05G22770 ONIVA05G22790 ONIVA05G22800 ONIVA05G22820 ONIVA05G22860 ONIVA05G22870 ONIVA05G22970 ONIVA05G23090 ONIVA05G23100
ONIVA05G23120 ONIVA05G23130 ONIVA05G23150 ONIVA05G23180 ONIVA05G23210 ONIVA05G23240 ONIVA05G23250 ONIVA05G23270 ONIVA05G23280 ONIVA05G23290 ONIVA05G23300 ONIVA05G23330 ONIVA05G23340 ONIVA05G23360 ONIVA05G23400 ONIVA05G23410 ONIVA05G23420 ONIVA05G23430 ONIVA05G23470 ONIVA05G23500 ONIVA05G23510 ONIVA05G23530 ONIVA05G23540 ONIVA05G23560 ONIVA05G23590
ONIVA05G23630 ONIVA05G23660 ONIVA05G23670 ONIVA05G23680 ONIVA05G23730 ONIVA05G23750 ONIVA05G23760 ONIVA05G23790 ONIVA05G23800 ONIVA05G23870 ONIVA05G23900 ONIVA05G23930 ONIVA05G23940 ONIVA05G23960 ONIVA05G23990 ONIVA05G24010 ONIVA05G24030 ONIVA05G24070 ONIVA05G24080 ONIVA05G24090 ONIVA05G24110 ONIVA05G24180 ONIVA05G24190 ONIVA05G24220 ONIVA05G24230
ONIVA05G24240 ONIVA05G24300 ONIVA05G24330 ONIVA05G24350 ONIVA05G24390 ONIVA05G24480 ONIVA05G24490 ONIVA05G24500 ONIVA05G24540 ONIVA05G24590 ONIVA05G24630 ONIVA05G24650 ONIVA05G24660 ONIVA05G24710 ONIVA05G24730 ONIVA05G24740 ONIVA05G24850 ONIVA05G24880 ONIVA05G24890 ONIVA05G24920 ONIVA05G24940 ONIVA05G24970 ONIVA05G25000 ONIVA05G25010 ONIVA05G25100
ONIVA05G25110 ONIVA05G25120 ONIVA05G25140 ONIVA05G25170 ONIVA05G25180 ONIVA05G25220 ONIVA05G25230 ONIVA05G25240 ONIVA05G25250 ONIVA05G25350 ONIVA05G25410 ONIVA05G25420 ONIVA05G25440 ONIVA05G25460 ONIVA05G25480 ONIVA05G25550 ONIVA05G25560 ONIVA05G25570 ONIVA05G25580 ONIVA05G25660 ONIVA05G25680 ONIVA05G25690 ONIVA05G25820 ONIVA05G25830 ONIVA05G25840
ONIVA05G25850 ONIVA05G25870 ONIVA05G25890 ONIVA05G25900 ONIVA05G25920 ONIVA05G25930 ONIVA05G25940 ONIVA05G25950 ONIVA05G25960 ONIVA05G25990 ONIVA05G26000 ONIVA05G26010 ONIVA05G26020 ONIVA05G26050 ONIVA05G26060 ONIVA05G26090 ONIVA05G26130 ONIVA05G26140 ONIVA05G26150 ONIVA05G26170 ONIVA05G26210 ONIVA05G26230 ONIVA05G26240 ONIVA05G26250 ONIVA05G26260
ONIVA05G26270 ONIVA05G26320 ONIVA05G26360 ONIVA05G26380 ONIVA05G26440 ONIVA05G26450 ONIVA05G26470 ONIVA05G26480 ONIVA05G26510 ONIVA05G26520 ONIVA05G26530 ONIVA05G26540 ONIVA05G26550 ONIVA05G26560 ONIVA05G26570 ONIVA05G26580 ONIVA05G26610 ONIVA05G26630 ONIVA05G26690 ONIVA05G26700 ONIVA05G26740 ONIVA05G26780 ONIVA05G26800 ONIVA05G26810 ONIVA05G26820
ONIVA05G26840 ONIVA05G26860 ONIVA05G26900 ONIVA05G26910 ONIVA05G26920 ONIVA05G26940 ONIVA05G26970 ONIVA05G27000 ONIVA05G27010 ONIVA05G27100 ONIVA05G27130 ONIVA05G27150 ONIVA05G27170 ONIVA05G27180 ONIVA05G27230 ONIVA05G27240 ONIVA05G27270 ONIVA05G27370 ONIVA05G27410 ONIVA05G27520 ONIVA05G27540 ONIVA05G27550 ONIVA05G27570 ONIVA05G27590 ONIVA05G27610
ONIVA05G27620 ONIVA05G27640 ONIVA05G27650 ONIVA05G27660 ONIVA05G27670 ONIVA05G27690 ONIVA05G27700 ONIVA05G27710 ONIVA05G27720 ONIVA05G27730 ONIVA05G27740 ONIVA05G27750 ONIVA05G27830 ONIVA05G27850 ONIVA05G27890 ONIVA05G27910 ONIVA05G27960 ONIVA05G27970 ONIVA05G27990 ONIVA05G28000 ONIVA05G28010 ONIVA05G28020 ONIVA05G28070 ONIVA05G28080 ONIVA05G28110
ONIVA05G28120 ONIVA05G28130 ONIVA05G28140 ONIVA05G28160 ONIVA05G28180 ONIVA05G28240 ONIVA05G28250 ONIVA05G28260 ONIVA05G28310 ONIVA05G28360 ONIVA05G28450 ONIVA05G28470 ONIVA05G28480 ONIVA05G28490 ONIVA05G28500 ONIVA05G28530 ONIVA05G28550 ONIVA05G28580 ONIVA05G28600 ONIVA05G28620 ONIVA05G28640 ONIVA05G28660 ONIVA05G28690 ONIVA05G28700 ONIVA05G28720
ONIVA05G28730 ONIVA05G28850 ONIVA05G28860 ONIVA05G28870 ONIVA05G28880 ONIVA05G28890 ONIVA05G28910 ONIVA05G28920 ONIVA05G28930 ONIVA05G28940 ONIVA05G28950 ONIVA05G28960 ONIVA05G28970 ONIVA05G28980 ONIVA05G29010 ONIVA05G29040 ONIVA05G29060 ONIVA05G29080 ONIVA05G29180 ONIVA05G29190 ONIVA05G29280 ONIVA05G29290 ONIVA05G29300 ONIVA05G29310 ONIVA05G29320
ONIVA05G29330 ONIVA05G29340 ONIVA05G29370 ONIVA05G29390 ONIVA05G29410 ONIVA05G29520 ONIVA05G29540 ONIVA05G29550 ONIVA05G29570 ONIVA05G29610 ONIVA05G29700 ONIVA05G29740 ONIVA05G29760 ONIVA05G29790 ONIVA05G29840 ONIVA05G29850 ONIVA05G29880 ONIVA05G29910 ONIVA05G29930 ONIVA05G29940 ONIVA05G29960 ONIVA05G29970 ONIVA05G29990 ONIVA05G30000 ONIVA05G30040
ONIVA05G30070 ONIVA05G30110 ONIVA05G30160 ONIVA05G30220 ONIVA05G30230 ONIVA05G30300 ONIVA06G00010 ONIVA06G00030 ONIVA06G00040 ONIVA06G00050 ONIVA06G00060 ONIVA06G00070 ONIVA06G00080 ONIVA06G00160 ONIVA06G00170 ONIVA06G00190 ONIVA06G00200 ONIVA06G00230 ONIVA06G00250 ONIVA06G00270 ONIVA06G00310 ONIVA06G00320 ONIVA06G00370 ONIVA06G00390 ONIVA06G00400
ONIVA06G00450 ONIVA06G00460 ONIVA06G00490 ONIVA06G00500 ONIVA06G00510 ONIVA06G00540 ONIVA06G00570 ONIVA06G00590 ONIVA06G00600 ONIVA06G00660 ONIVA06G00680 ONIVA06G00700 ONIVA06G00710 ONIVA06G00720 ONIVA06G00740 ONIVA06G00760 ONIVA06G00790 ONIVA06G00850 ONIVA06G00880 ONIVA06G00940 ONIVA06G00950 ONIVA06G00960 ONIVA06G00970 ONIVA06G01030 ONIVA06G01090
ONIVA06G01120 ONIVA06G01130 ONIVA06G01140 ONIVA06G01170 ONIVA06G01180 ONIVA06G01200 ONIVA06G01240 ONIVA06G01250 ONIVA06G01260 ONIVA06G01330 ONIVA06G01340 ONIVA06G01350 ONIVA06G01370 ONIVA06G01400 ONIVA06G01430 ONIVA06G01440 ONIVA06G01450 ONIVA06G01480 ONIVA06G01490 ONIVA06G01520 ONIVA06G01550 ONIVA06G01580 ONIVA06G01590 ONIVA06G01620 ONIVA06G01630
ONIVA06G01680 ONIVA06G01720 ONIVA06G01770 ONIVA06G01790 ONIVA06G01800 ONIVA06G01810 ONIVA06G01850 ONIVA06G01860 ONIVA06G01910 ONIVA06G01920 ONIVA06G01930 ONIVA06G01940 ONIVA06G01980 ONIVA06G01990 ONIVA06G02000 ONIVA06G02020 ONIVA06G02030 ONIVA06G02070 ONIVA06G02080 ONIVA06G02090 ONIVA06G02110 ONIVA06G02130 ONIVA06G02140 ONIVA06G02170 ONIVA06G02180
ONIVA06G02190 ONIVA06G02220 ONIVA06G02250 ONIVA06G02270 ONIVA06G02320 ONIVA06G02340 ONIVA06G02410 ONIVA06G02460 ONIVA06G02540 ONIVA06G02560 ONIVA06G02610 ONIVA06G02640 ONIVA06G02670 ONIVA06G02680 ONIVA06G02710 ONIVA06G02730 ONIVA06G02740 ONIVA06G02750 ONIVA06G02760 ONIVA06G02780 ONIVA06G02800 ONIVA06G02820 ONIVA06G02850 ONIVA06G02860 ONIVA06G02880
ONIVA06G02890 ONIVA06G02900 ONIVA06G02930 ONIVA06G02940 ONIVA06G02950 ONIVA06G02960 ONIVA06G02980 ONIVA06G03000 ONIVA06G03030 ONIVA06G03050 ONIVA06G03120 ONIVA06G03140 ONIVA06G03180 ONIVA06G03200 ONIVA06G03220 ONIVA06G03270 ONIVA06G03290 ONIVA06G03330 ONIVA06G03340 ONIVA06G03370 ONIVA06G03380 ONIVA06G03420 ONIVA06G03460 ONIVA06G03480 ONIVA06G03510
ONIVA06G03520 ONIVA06G03530 ONIVA06G03540 ONIVA06G03570 ONIVA06G03580 ONIVA06G03600 ONIVA06G03640 ONIVA06G03660 ONIVA06G03670 ONIVA06G03680 ONIVA06G03710 ONIVA06G03740 ONIVA06G03750 ONIVA06G03760 ONIVA06G03770 ONIVA06G03780 ONIVA06G03800 ONIVA06G03810 ONIVA06G03840 ONIVA06G03860 ONIVA06G03880 ONIVA06G03890 ONIVA06G03910 ONIVA06G03920 ONIVA06G03930
ONIVA06G03960 ONIVA06G03980 ONIVA06G03990 ONIVA06G04000 ONIVA06G04060 ONIVA06G04090 ONIVA06G04110 ONIVA06G04140 ONIVA06G04150 ONIVA06G04210 ONIVA06G04230 ONIVA06G04290 ONIVA06G04300 ONIVA06G04310 ONIVA06G04320 ONIVA06G04330 ONIVA06G04340 ONIVA06G04360 ONIVA06G04380 ONIVA06G04390 ONIVA06G04440 ONIVA06G04450 ONIVA06G04460 ONIVA06G04480 ONIVA06G04500
ONIVA06G04510 ONIVA06G04580 ONIVA06G04590 ONIVA06G04620 ONIVA06G04640 ONIVA06G04690 ONIVA06G04730 ONIVA06G04800 ONIVA06G04810 ONIVA06G04830 ONIVA06G04840 ONIVA06G04860 ONIVA06G04950 ONIVA06G04960 ONIVA06G04980 ONIVA06G04990 ONIVA06G05020 ONIVA06G05050 ONIVA06G05080 ONIVA06G05110 ONIVA06G05150 ONIVA06G05160 ONIVA06G05240 ONIVA06G05250 ONIVA06G05280
ONIVA06G05290 ONIVA06G05310 ONIVA06G05330 ONIVA06G05340 ONIVA06G05380 ONIVA06G05390 ONIVA06G05410 ONIVA06G05430 ONIVA06G05450 ONIVA06G05470 ONIVA06G05480 ONIVA06G05520 ONIVA06G05610 ONIVA06G05630 ONIVA06G05680 ONIVA06G05720 ONIVA06G05730 ONIVA06G05740 ONIVA06G05750 ONIVA06G05760 ONIVA06G05780 ONIVA06G05840 ONIVA06G05880 ONIVA06G05890 ONIVA06G05900
ONIVA06G05920 ONIVA06G05930 ONIVA06G05950 ONIVA06G05990 ONIVA06G06010 ONIVA06G06030 ONIVA06G06050 ONIVA06G06100 ONIVA06G06110 ONIVA06G06130 ONIVA06G06140 ONIVA06G06210 ONIVA06G06220 ONIVA06G06230 ONIVA06G06250 ONIVA06G06270 ONIVA06G06280 ONIVA06G06310 ONIVA06G06330 ONIVA06G06350 ONIVA06G06400 ONIVA06G06410 ONIVA06G06420 ONIVA06G06440 ONIVA06G06460
ONIVA06G06480 ONIVA06G06500 ONIVA06G06590 ONIVA06G06620 ONIVA06G06650 ONIVA06G06670 ONIVA06G06680 ONIVA06G06710 ONIVA06G06720 ONIVA06G06740 ONIVA06G06790 ONIVA06G06820 ONIVA06G06930 ONIVA06G07000 ONIVA06G07010 ONIVA06G07020 ONIVA06G07060 ONIVA06G07070 ONIVA06G07080 ONIVA06G07110 ONIVA06G07120 ONIVA06G07130 ONIVA06G07150 ONIVA06G07200 ONIVA06G07210
ONIVA06G07240 ONIVA06G07250 ONIVA06G07270 ONIVA06G07290 ONIVA06G07310 ONIVA06G07330 ONIVA06G07350 ONIVA06G07370 ONIVA06G07390 ONIVA06G07400 ONIVA06G07630 ONIVA06G07640 ONIVA06G07650 ONIVA06G07690 ONIVA06G07740 ONIVA06G07750 ONIVA06G07770 ONIVA06G07780 ONIVA06G07790 ONIVA06G07800 ONIVA06G07810 ONIVA06G07840 ONIVA06G07850 ONIVA06G07870 ONIVA06G07880
ONIVA06G07900 ONIVA06G07910 ONIVA06G07950 ONIVA06G07980 ONIVA06G07990 ONIVA06G08010 ONIVA06G08020 ONIVA06G08030 ONIVA06G08080 ONIVA06G08090 ONIVA06G08100 ONIVA06G08110 ONIVA06G08130 ONIVA06G08180 ONIVA06G08190 ONIVA06G08210 ONIVA06G08220 ONIVA06G08240 ONIVA06G08300 ONIVA06G08310 ONIVA06G08380 ONIVA06G08400 ONIVA06G08420 ONIVA06G08460 ONIVA06G08470
ONIVA06G08520 ONIVA06G08550 ONIVA06G08560 ONIVA06G08570 ONIVA06G08590 ONIVA06G08600 ONIVA06G08610 ONIVA06G08620 ONIVA06G08650 ONIVA06G08660 ONIVA06G08670 ONIVA06G08690 ONIVA06G08700 ONIVA06G08730 ONIVA06G08760 ONIVA06G08790 ONIVA06G08800 ONIVA06G08830 ONIVA06G08850 ONIVA06G08890 ONIVA06G08910 ONIVA06G08950 ONIVA06G08970 ONIVA06G08990 ONIVA06G09000
ONIVA06G09030 ONIVA06G09050 ONIVA06G09090 ONIVA06G09110 ONIVA06G09130 ONIVA06G09140 ONIVA06G09150 ONIVA06G09170 ONIVA06G09180 ONIVA06G09190 ONIVA06G09200 ONIVA06G09220 ONIVA06G09230 ONIVA06G09240 ONIVA06G09270 ONIVA06G09290 ONIVA06G09310 ONIVA06G09320 ONIVA06G09330 ONIVA06G09380 ONIVA06G09390 ONIVA06G09420 ONIVA06G09430 ONIVA06G09470 ONIVA06G09490
ONIVA06G09500 ONIVA06G09510 ONIVA06G09540 ONIVA06G09580 ONIVA06G09590 ONIVA06G09610 ONIVA06G09630 ONIVA06G09650 ONIVA06G09680 ONIVA06G09700 ONIVA06G09710 ONIVA06G09720 ONIVA06G09760 ONIVA06G09780 ONIVA06G09790 ONIVA06G09820 ONIVA06G09830 ONIVA06G09970 ONIVA06G09980 ONIVA06G10000 ONIVA06G10020 ONIVA06G10030 ONIVA06G10040 ONIVA06G10110 ONIVA06G10130
ONIVA06G10140 ONIVA06G10150 ONIVA06G10170 ONIVA06G10230 ONIVA06G10280 ONIVA06G10310 ONIVA06G10330 ONIVA06G10340 ONIVA06G10360 ONIVA06G10370 ONIVA06G10380 ONIVA06G10400 ONIVA06G10410 ONIVA06G10470 ONIVA06G10510 ONIVA06G10520 ONIVA06G10540 ONIVA06G10550 ONIVA06G10630 ONIVA06G10640 ONIVA06G10650 ONIVA06G10660 ONIVA06G10670 ONIVA06G10680 ONIVA06G10690
ONIVA06G10710 ONIVA06G10740 ONIVA06G10760 ONIVA06G10790 ONIVA06G10820 ONIVA06G10840 ONIVA06G10860 ONIVA06G10880 ONIVA06G10900 ONIVA06G10920 ONIVA06G10950 ONIVA06G10960 ONIVA06G10970 ONIVA06G10980 ONIVA06G10990 ONIVA06G11000 ONIVA06G11010 ONIVA06G11020 ONIVA06G11030 ONIVA06G11040 ONIVA06G11070 ONIVA06G11080 ONIVA06G11090 ONIVA06G11110 ONIVA06G11120
ONIVA06G11150 ONIVA06G11160 ONIVA06G11170 ONIVA06G11190 ONIVA06G11230 ONIVA06G11240 ONIVA06G11250 ONIVA06G11270 ONIVA06G11280 ONIVA06G11290 ONIVA06G11300 ONIVA06G11310 ONIVA06G11320 ONIVA06G11340 ONIVA06G11350 ONIVA06G11370 ONIVA06G11380 ONIVA06G11390 ONIVA06G11420 ONIVA06G11490 ONIVA06G11520 ONIVA06G11530 ONIVA06G11570 ONIVA06G11620 ONIVA06G11660
ONIVA06G11680 ONIVA06G11700 ONIVA06G11720 ONIVA06G11750 ONIVA06G11790 ONIVA06G11810 ONIVA06G11840 ONIVA06G11930 ONIVA06G11940 ONIVA06G11950 ONIVA06G11960 ONIVA06G11990 ONIVA06G12010 ONIVA06G12030 ONIVA06G12040 ONIVA06G12140 ONIVA06G12150 ONIVA06G12180 ONIVA06G12210 ONIVA06G12270 ONIVA06G12280 ONIVA06G12290 ONIVA06G12310 ONIVA06G12340 ONIVA06G12360
ONIVA06G12370 ONIVA06G12400 ONIVA06G12420 ONIVA06G12430 ONIVA06G12440 ONIVA06G12450 ONIVA06G12470 ONIVA06G12520 ONIVA06G12530 ONIVA06G12600 ONIVA06G12620 ONIVA06G12680 ONIVA06G12690 ONIVA06G12700 ONIVA06G12720 ONIVA06G12730 ONIVA06G12770 ONIVA06G12810 ONIVA06G12840 ONIVA06G12850 ONIVA06G12870 ONIVA06G12880 ONIVA06G12940 ONIVA06G12950 ONIVA06G12970
